Organism: Glycine max
Source: MapMan bin assignment (MapMan store resource 533)

Genes assigned to this bin (2):
- LOC100806136 (cleavage and polyadenylation specificity factor subunit 3-I)
- LOC100813876 (cleavage and polyadenylation specificity factor subunit 3-I)

MapMan bin: RNA processing > RNA modification > snRNA maturation > DSP snRNA processing complex > nuclease component CPSF73-I
Identifier: 16.2.3.1.5
Parent bin: RNA processing > RNA modification > snRNA maturation > DSP snRNA processing complex
